Organism: Leersia perrieri. Proteins placed by automatic annotation (unreviewed entries).

Sub-pathway: (S)-lactate from pyruvate
Step 1 of 1: L-lactate dehydrogenase (EC 1.1.1.27). Genes: LPERR02G00410 (A0A0D9VB50), LPERR06G00290 (A0A0D9WKU3)
  (S)-lactate + NAD(+) = pyruvate + NADH + H(+) [RHEA:23444]

Pathway: pyruvate fermentation to lactate (fermentation) in Leersia perrieri.
